Receptor: FSHR
Organism: Gallus gallus
Protein name: Follicle-stimulating hormone receptor

Ligands in cell-cell communication lists:
CGA: listed by ConnectomeDB2025; inferred from the human pair; PMID 12374801, 15662415
FSHB: listed by ConnectomeDB2025; inferred from the human pair; PMID 10395410